A KEGG organism pathway
Organism: Acholeplasma laidlawii (Prokaryotes > Bacteria > Mycoplasmatota > Acholeplasma)
The steps and any description are KEGG's general ones. This genome's genes are matched to them by orthology.

Reactions:
  GTP => 2,5-Diamino-6-(5-phospho-D-ribosylamino)pyrimidin-4(3H)-one. GTP + 4 H2O <=> Formate + 2,5-Diamino-6-(5-phospho-D-ribosylamino)pyrimidin-4(3H)-one + 2 Orthophosphate (R00425, EC 3.5.4.25). Catalysed by 3,4-dihydroxy 2-butanone 4-phosphate synthase / GTP cyclohydrolase II: ribBA (ACL_1321).
  2,5-Diamino-6-(5-phospho-D-ribosylamino)pyrimidin-4(3H)-one => 5-Amino-6-(5'-phosphoribosylamino)uracil. 2,5-Diamino-6-(5-phospho-D-ribosylamino)pyrimidin-4(3H)-one + H2O <=> 5-Amino-6-(5'-phosphoribosylamino)uracil + Ammonia (R03459, EC 3.5.4.26). Catalysed by diaminohydroxyphosphoribosylaminopyrimidine deaminase / 5-amino-6-(5-phosphoribosylamino)uracil reductase: ribD (ACL_1106).
  5-Amino-6-(5'-phosphoribosylamino)uracil => 5-Amino-6-(5'-phospho-D-ribitylamino)uracil. 5-Amino-6-(5'-phospho-D-ribitylamino)uracil + NADP+ <=> 5-Amino-6-(5'-phosphoribosylamino)uracil + NADPH + H+ (R03458, EC 1.1.1.193). Catalysed by diaminohydroxyphosphoribosylaminopyrimidine deaminase / 5-amino-6-(5-phosphoribosylamino)uracil reductase: ribD.
  D-Ribulose 5-phosphate => L-3,4-Dihydroxybutan-2-one 4-phosphate. D-Ribulose 5-phosphate <=> L-3,4-Dihydroxybutan-2-one 4-phosphate + Formate (R07281, EC 4.1.99.12). Catalysed by 3,4-dihydroxy 2-butanone 4-phosphate synthase / GTP cyclohydrolase II: ribBA.
  Riboflavin => FMN. ATP + Riboflavin <=> ADP + FMN (R00549, EC 2.7.1.26). Catalysed by riboflavin kinase / FMN adenylyltransferase: ribF (ACL_0811).
  FMN => FAD. ATP + FMN <=> Diphosphate + FAD (R00161, EC 2.7.7.2). Catalysed by riboflavin kinase / FMN adenylyltransferase: ribF.

Name of this pathway: Riboflavin metabolism - Acholeplasma laidlawii
KEGG pathway acl00740
Class: Metabolism > Metabolism of cofactors and vitamins
